Molybdopterin biosynthesis in Malaciobacter halophilus

Class: Cofactor biosynthesis. Proteins placed by automatic annotation (unreviewed entries).

Member: molybdopterin synthase (EC 2.8.1.12). Genes: CP960_08140 (A0A2N1J263)
  2 [molybdopterin-synthase sulfur-carrier protein]-C-terminal-Gly-aminoethanethioate + cyclic pyranopterin phosphate + H2O = molybdopterin + 2 [molybdopterin-synthase sulfur-carrier protein]-C-terminal Gly-Gly + 2 H(+) [RHEA:26333]
Member: molybdopterin adenylyltransferase (EC 2.7.7.75). Genes: CP960_01215 (A0A2N1J655)
  molybdopterin + ATP + H(+) = adenylyl-molybdopterin + diphosphate [RHEA:31331]
Member: molybdopterin molybdotransferase (EC 2.10.1.1). Genes: CP960_07505 (A0A2N1J2R7), CP960_05225 (A0A2N1J464), CP960_03980 (A0A2N1J4F9)
  adenylyl-molybdopterin + molybdate = Mo-molybdopterin + AMP + H(+) [RHEA:35047]
Member: GTP 3',8-cyclase (EC 4.1.99.22). Genes: moaA (CP960_00950, A0A2N1J682)
  GTP + AH2 + S-adenosyl-L-methionine = (8S)-3',8-cyclo-7,8-dihydroguanosine 5'-triphosphate + 5'-deoxyadenosine + L-methionine + A + H(+) [RHEA:49576]
Member: cyclic pyranopterin monophosphate synthase (EC 4.6.1.17). Genes: moaC (CP960_11490, A0A2N1J0G2)
  (8S)-3',8-cyclo-7,8-dihydroguanosine 5'-triphosphate = cyclic pyranopterin phosphate + diphosphate [RHEA:49580]
